Pathway: Biotin metabolism - Methanolobus sediminis
KEGG pathway mseb00780
Organism: Methanolobus sediminis (Prokaryotes > Archaea > Methanobacteriota > Methanolobus)
Projected from a reference pathway through KEGG orthologs, so not all of it need apply to this organism.
Class: Metabolism > Metabolism of cofactors and vitamins

Reactions:
  Biotin => Biotinyl-5'-AMP. ATP + Biotin <=> Diphosphate + Biotinyl-5'-AMP (R01074, EC 6.3.4.15). Catalysed by BirA family transcriptional regulator, biotin operon repressor / biotin---[acetyl-CoA-carboxylase] ligase: RE474_02185.
  Biotinyl-5'-AMP => Holo-[carboxylase]. Biotinyl-5'-AMP + Apo-[carboxylase] <=> AMP + Holo-[carboxylase] (R05145, EC 6.3.4.15). Catalysed by BirA family transcriptional regulator, biotin operon repressor / biotin---[acetyl-CoA-carboxylase] ligase: RE474_02185.
